One subsystem of modelBC (27410/27410-2020-group-project-group-7_vibrio-natriegens), a genome-scale metabolic model of Vibrio natriegens NBRC 15636 = ATCC 14048 = DSM 759: 16 reactions and 30 genes.
The model file names no subsystems; reactions are grouped by the subsystem or pathway that their identifiers have in BiGG, VMH, KEGG or MetaCyc, so a group may be only a fragment of its pathway.

- Acetate + ATP <=> Acetyl phosphate + ADP in the cytosol. Acetate kinase (EC 2.7.2.15), encoded by WP_014232519.1 or WP_020333042.1 or WP_020336024.1.
- Acetyl-CoA + Phosphate <=> Acetyl phosphate + CoA in the cytosol. Phosphotransacetylase (EC 2.3.1.8), encoded by WP_014232520.1 or WP_020335188.1.
- Acetate + ATP + CoA => Acetyl-CoA + AMP + Diphosphate in the cytosol. Acetyl-CoA synthetase (EC 6.2.1.1), encoded by WP_020334974.1 or WP_020335274.1 or WP_020336224.1.
- Acetaldehyde + CoA + NAD+ <=> Acetyl-CoA + H+ + NADH in the cytosol. Acetaldehyde dehydrogenase (acetylating) (EC 1.2.1.10), encoded by WP_014232554.1 or WP_020333215.1 or WP_020335343.1.
- Acetyl-CoA + 2 H+ + 2 NADH => CoA + Ethanol + 2 NAD+ in the cytosol. Acetaldehyde dehydrogenase, encoded by WP_014232554.1.
- Ethanol + NAD+ <=> Acetaldehyde + H+ + NADH in the cytosol. Alcohol dehydrogenase (ethanol) (EC 1.1.1.71), encoded by WP_014232554.1 or WP_020333586.1 or WP_020335086.1 or WP_020335258.1 or WP_020336027.1 or WP_020336063.1.
- Acetaldehyde + H+ + NADH => Ethanol + NAD+ in the cytosol. Alcohol dehydrogenase  reverse rxn  acetaldehyde   ethanol (EC 1.1.1.71), encoded by WP_020333586.1 or WP_020335258.1.
- Acetol + H+ + NADPH => (S)-Propane-1,2-diol + NADP+ in the cytosol. Aldose reductase (acetol), no gene assigned.
- FAD + L-Malate => FADH2 + Oxaloacetate in the cytosol. (S)-Malate:(acceptor) oxidoreductase (EC 1.1.5.4), encoded by WP_020333856.1.
- H+ + Oxaloacetate => CO2 + Pyruvate in the cytosol. Oxaloacetate decarboxylase (EC 4.1.1.3), encoded by WP_020336248.1 or (WP_020333958.1 and WP_020333959.1).
- D-Lactate + NAD+ <=> H+ + NADH + Pyruvate in the cytosol. D-lactate dehydrogenase (EC 1.1.1.28), encoded by WP_020334627.1 or WP_020334824.1.
- CoA + Pyruvate => Acetyl-CoA + Formate in the cytosol. Pyruvate formate lyase (EC 2.3.1.54), encoded by WP_014230835.1 or WP_014231297.1 or WP_020332855.1 or (WP_014230835.1 and WP_014231297.1) or (WP_014231297.1 and WP_020332855.1) or (WP_014230835.1 and WP_014231297.1 and WP_020332855.1).
- CoA + H+ + Pyruvate + Flavodoxin (oxidized) - obsolete => Acetyl-CoA + CO2 + Flavodoxin (reduced) - obsolete in the cytosol. Pyruvate flavodoxin oxidoreductase (EC 1.2.7.-, 1.2.7.1), encoded by WP_014230674.1 or WP_014230845.1 or WP_014231139.1 or WP_020333981.1.
- CoA + 2 Flavodoxin semi oxidized + Pyruvate => Acetyl-CoA + CO2 + 2 Flavodoxin reduced + H+ in the cytosol. Pyruvate synthase, encoded by WP_014230845.1 or WP_014231139.1.
- Reduced glutathione + D-Lactaldehyde + NAD+ <=> H+ + (R)-S-Lactoylglutathione + NADH in the cytosol. D-Lactaldehyde NAD+ oxidoreductase (glutathione-formylating), encoded by WP_020336063.1.
- ATP [cytosol] + H2O [cytosol] + Sodium [cytosol] => ADP [cytosol] + H+ [cytosol] + Phosphate [cytosol] + Sodium [extracellular space]. Sodium transport out via ABC system (EC 3.6.3.15, 3.6.3.7), encoded by WP_020335327.1.

Genes: WP_014232554.1, WP_020333215.1, WP_020335343.1, WP_014232519.1, WP_020333042.1, WP_020336024.1, WP_020334974.1, WP_020335274.1, WP_020336224.1, WP_020333586.1, WP_020335258.1, WP_020335086.1, WP_020336027.1, WP_020336063.1, WP_020333856.1, WP_020334627.1, WP_020334824.1, WP_020335327.1, WP_020336248.1, WP_020333958.1, WP_020333959.1, WP_014230835.1, WP_014231297.1, WP_020332855.1, WP_014230674.1, WP_014230845.1, WP_014231139.1, WP_020333981.1, WP_014232520.1, WP_020335188.1

Subsystem: Pyruvate metabolism